Organism: Legionella drozanskii LLAP-1. Proteins placed by automatic annotation (unreviewed entries).

Sub-pathway: L-isoleucine from 2-oxobutanoate
Step 4 of 4: branched-chain-amino-acid transaminase (EC 2.6.1.42). Genes: ala_2 (Ldro_1799, A0A0W0SUQ6)
  L-isoleucine + 2-oxoglutarate = (S)-3-methyl-2-oxopentanoate + L-glutamate [RHEA:24801]
  L-valine + 2-oxoglutarate = 3-methyl-2-oxobutanoate + L-glutamate [RHEA:24813]
  L-leucine + 2-oxoglutarate = 4-methyl-2-oxopentanoate + L-glutamate [RHEA:18321]
Step 4 of 4: branched-chain-amino-acid transaminase (EC 2.6.1.42). Genes: ilvE (Ldro_0569, A0A0W0TAE4)
  L-valine + 2-oxoglutarate = 3-methyl-2-oxobutanoate + L-glutamate [RHEA:24813]
  L-leucine + 2-oxoglutarate = 4-methyl-2-oxopentanoate + L-glutamate [RHEA:18321]
  L-isoleucine + 2-oxoglutarate = (S)-3-methyl-2-oxopentanoate + L-glutamate [RHEA:24801]

Pathway: L-isoleucine biosynthesis (amino-acid biosynthesis) in Legionella drozanskii LLAP-1.
